MapMan bin: Cellular respiration
Species: Coffea canephora
Database: MapMan bin assignment (PLAZA 5.0)
Identifier: 2
Child terms with annotated genes: Cellular respiration > glycolysis (28); Cellular respiration > pyruvate oxidation (8); Cellular respiration > tricarboxylic acid cycle (26); Cellular respiration > oxidative phosphorylation (104)

Cellular respiration > glycolysis (28):
Cc06_g10140, Cc06_g10760, Cc02_g32580, Cc05_g16350, Cc09_g01570, Cc06_g07030, Cc07_g12660, Cc09_g08630, Cc05_g15430, Cc01_g00290, Cc11_g00360, Cc06_g05320, Cc09_g01150, Cc07_g00460, Cc03_g12120, Cc06_g15190, Cc05_g03150, Cc02_g07810, Cc02_g04720, Cc04_g09680, Cc02_g05100, Cc08_g15060, Cc01_g10500, Cc11_g00340, Cc11_g16510,
Cc01_g12910, Cc08_g09990, Cc05_g16360

Cellular respiration > pyruvate oxidation (8):
- Cc00_g15630
- Cc02_g10360
- Cc03_g00160
- Cc03_g00430
- Cc04_g01660
- Cc04_g09560
- Cc11_g14000
- Cc11_g17430

Cellular respiration > tricarboxylic acid cycle (26):
Cc00_g01610, Cc01_g07910, Cc01_g18040, Cc01_g21120, Cc02_g04270, Cc02_g08270, Cc02_g08280, Cc02_g08290, Cc02_g25700, Cc02_g26940, Cc02_g32320, Cc02_g37470, Cc02_g39090, Cc03_g00430, Cc04_g05750, Cc04_g13080, Cc05_g04630, Cc05_g11390, Cc05_g13840, Cc06_g04000, Cc06_g20970, Cc07_g09450, Cc07_g20970, Cc09_g10650, Cc10_g04350,
Cc11_g03450

Cellular respiration > oxidative phosphorylation (104):
- Cc01_g09260
- Cc00_g19130
- Cc07_g07140
- Cc06_g00200
- Cc01_g13710
- Cc02_g29800
- Cc06_g01770
- Cc04_g14880
- Cc05_g14690
- Cc04_g06090
- Cc02_g16910
- Cc00_g02540
- Cc04_g09910
- Cc05_g06290
- Cc07_g19500
- Cc00_g00480
- Cc04_g16150
- Cc02_g08100
- Cc11_g14980
- Cc08_g01750
- Cc00_g04100
- Cc02_g02230
- Cc02_g14330
- Cc00_g09360
- Cc09_g07100
- Cc08_g10410
- Cc04_g11150
- Cc03_g13130
- Cc08_g16040
- Cc07_g13470
- Cc07_g13220
- Cc02_g12400
- Cc11_g16710
- Cc02_g21530
- Cc10_g00830
- Cc01_g09040
- Cc01_g17740
- Cc01_g12390
- Cc02_g12630
- Cc00_g09530
- Cc07_g12990
- Cc05_g12050
- Cc07_g15340
- Cc07_g04290
- Cc00_g20370
- Cc01_g15470
- Cc02_g04940
- Cc01_g11570
- Cc06_g15250
- Cc02_g23400
- Cc08_g05380
- Cc10_g06750
- Cc04_g02780
- Cc05_g03600
- Cc06_g16440
- Cc07_g00300
- Cc05_g06280
- Cc11_g01730
- Cc02_g29790
- Cc04_g07140
- Cc02_g05250
- Cc02_g25830
- Cc07_g07160
- Cc01_g18870
- Cc06_g14120
- Cc02_g29840
- Cc04_g03950
- Cc06_g11040
- Cc01_g12570
- Cc07_g01900
- Cc07_g09790
- Cc02_g03110
- Cc03_g11910
- Cc07_g08400
- Cc01_g21450
- Cc07_g01320
- Cc02_g27920
- Cc07_g07610
- Cc02_g11260
- Cc07_g21240
- Cc10_g12170
- Cc04_g07670
- Cc11_g16890
- Cc02_g09720
- Cc10_g01150
- Cc11_g05010
- Cc09_g04680
- Cc01_g14360
- Cc02_g39560
- Cc08_g11670
- Cc08_g12730
- Cc04_g02140
- Cc04_g15830
- Cc02_g00280
- Cc02_g00330
- Cc06_g10740
- Cc01_g08930
- Cc06_g20980
- Cc11_g09180
- Cc02_g25550
- Cc08_g05330
- Cc03_g02560
- Cc10_g02640
- Cc07_g03950
